RNA processing > RNA decay > exosome complex
Arabidopsis thaliana, MapMan bin assignment (Mercator4 X4, Ensembl Plants 39)

Identifier: 16.8.1
Parent bin: RNA processing > RNA decay
Child terms with annotated genes: RNA processing > RNA decay > exosome complex > EXO9 core complex (7); RNA processing > RNA decay > exosome complex > associated co-factors (10)

RNA processing > RNA decay > exosome complex > EXO9 core complex (7):
AT2G25355, AT3G07750, AT3G46210, CER7, RRP41, RRP41L, RRP45a

RNA processing > RNA decay > exosome complex > associated co-factors (10):
- AT1G21580 (Zinc finger C-x8-C-x5-C-x3-H type family protein)
- AT1G54440 (Polynucleotidyl transferase, ribonuclease H fold protein with HRDC domain-containing protein)
- AT1G67210 (Proline-rich spliceosome-associated (PSP) family protein / zinc knuckle (CCHC-type) family protein)
- AT1G76630 (Tetratricopeptide repeat (TPR)-like superfamily protein)
- AT2G32415 (Polynucleotidyl transferase, ribonuclease H fold protein with HRDC domain-containing protein)
- AT3G46960 (RNA helicase, ATP-dependent, SK12/DOB1 protein)
- AT4G10110 (RNA-binding (RRM/RBD/RNP motifs) family protein)
- AT5G35910 (Polynucleotidyl transferase, ribonuclease H fold protein with HRDC domain-containing protein)
- AT5G38600 (Proline-rich spliceosome-associated (PSP) family protein / zinc knuckle (CCHC-type) family protein)
- EMB2763 (ribonuclease II family protein)
